L-tyrosine biosynthesis in Winkia neuii

Class: Amino-acid biosynthesis. Proteins placed by automatic annotation (unreviewed entries).

Sub-pathway: (4-hydroxyphenyl)pyruvate from prephenate (NAD(+) route)
Step 1 of 1: prephenate dehydrogenase (EC 1.3.1.12). Genes: CYJ19_10835 (A0A2I1IKQ0)
  prephenate + NAD(+) = 3-(4-hydroxyphenyl)pyruvate + CO2 + NADH [RHEA:13869]
